Organism: Lotus japonicus
Source: MapMan bin assignment (PLAZA 5.0)

Genes assigned to this bin (12):
Lj1g0005349 Lj1g0009373 Lj1g0010352 Lj1g0012565 Lj1g0018073 Lj2g0026146 Lj3g0000708 Lj3g0018464 Lj4g0006179 Lj4g0006500 Lj4g0011359 Lj4g0025852

MapMan bin: Solute transport > carrier-mediated transport > APC superfamily > metal cation transporter (NRAMP)
Identifier: 24.2.3.10
Parent bin: Solute transport > carrier-mediated transport > APC superfamily
